Tricarboxylic acid cycle in Chryseobacterium aquaticum

Class: Carbohydrate metabolism. Proteins placed by automatic annotation (unreviewed entries).

Sub-pathway: (S)-malate from fumarate
Step 1 of 1: fumarate hydratase (EC 4.2.1.2). Genes: fumC (AR438_01355, A0A0Q3LU85)
  (S)-malate = fumarate + H2O [RHEA:12460]

Sub-pathway: oxaloacetate from (S)-malate (quinone route)
Step 1 of 1: malate dehydrogenase (quinone) (EC 1.1.5.4). Genes: mqo (AR438_14585, A0A0Q3K3M6)
  (S)-malate + a quinone = a quinol + oxaloacetate [RHEA:46012]

Sub-pathway: isocitrate from oxaloacetate
Step 1 of 2: citrate synthase (unknown stereospecificity) (EC 2.3.3.16); citrate (Si)-synthase (EC 2.3.3.1). Genes: gltA (AR438_04180, A0A0Q3PCI2)
  oxaloacetate + acetyl-CoA + H2O = citrate + CoA + H(+) [RHEA:16845]
Step 2 of 2: aconitate hydratase (EC 4.2.1.3). Genes: AR438_01020 (A0A0Q3PB15)
  citrate = D-threo-isocitrate [RHEA:10336]

Sub-pathway: succinate from succinyl-CoA (ligase route)
Step 1 of 1: succinate--CoA ligase (ADP-forming) (EC 6.2.1.5); succinate--CoA ligase (GDP-forming) (EC 6.2.1.4). Genes: sucD (AR438_00340, A0A0Q3HXI4), sucC (AR438_05130, A0A0Q3LTI8)
  succinate + ATP + CoA = succinyl-CoA + ADP + phosphate [RHEA:17661]
  GTP + succinate + CoA = succinyl-CoA + GDP + phosphate [RHEA:22120]
